Organism: Verrucomicrobium spinosum DSM 4136 JCM 18804, genome GCF_000172155.1 (Verrucomicrobiota); 8 of 14 orthologous groups of one pathway present.

- GlnS, Glutamyl-tRNA synthetase (COG0008; EC 6.1.1.17): VSP_RS00395 (WP_009957978.1, 282 aa), VSP_RS23265 (WP_009963710.1, 438 aa), VSP_RS25315 (WP_029190750.1, 567 aa)
- HemA, Glutamyl-tRNA reductase (COG0373; EC 1.2.1.70): VSP_RS26435 (WP_009964498.1, 362 aa)
- HemL, Glutamate-1-semialdehyde aminotransferase (COG0001; EC 5.4.3.8): VSP_RS30970 (WP_009965625.1, 431 aa)
- HemB, Delta-aminolevulinic acid dehydratase (porphobilinogen synthase) (COG0113; EC 4.2.1.24): VSP_RS16085 (WP_009961939.1, 327 aa)
- HemC, Porphobilinogen deaminase (COG0181; EC 2.5.1.61): VSP_RS37535 (WP_009964501.1, 318 aa)
- HemD, Uroporphyrinogen-III synthase (COG1587; EC 4.2.1.75): VSP_RS26445 (WP_009964503.1, 508 aa)
- HemN, Coproporphyrinogen III oxidase, SAM-dependent (COG0635; EC 1.3.98.3): VSP_RS11305 (WP_029190356.1, 371 aa), VSP_RS17650 (WP_009962340.1, 447 aa)
- HemY, Protoporphyrinogen IX oxidase (COG1232; EC 1.3.3.4): VSP_RS05120 (WP_029190193.1, 474 aa), VSP_RS09690 (WP_009960304.1, 427 aa), VSP_RS12530 (WP_029190391.1, 462 aa)
Not found in this genome: HemE (COG0407), HemF (COG0408), FldA (COG0716), HemJ (COG1981), HemH (COG0276), CysG2 (COG1648)

Pathway or system: Heme biosynthesis.
